Pathway: Protein export - Equus przewalskii (Przewalski's horse)
KEGG pathway epz03060
Organism: Equus przewalskii (Przewalski's horse) (Eukaryotes > Animals > Mammals > Perissodactyla)
Genes are placed on KEGG's reference pathway by orthology. The organism may not use every step.
Class: Genetic Information Processing > Folding, sorting and degradation

Genes:
OXA1L (103556723): OXA1L, mitochondrial inner membrane protein [K03217]
SRP54 (103546406): signal recognition particle 54 [K03106; EC 3.6.5.4]
SEC61A1 (103558629): Sec61 translocon alpha 1 subunit [K10956]
SEC61A2 (103563360): Sec61 translocon alpha 2 subunit [K10956]
SEC61B (103555264): Sec61 translocon beta subunit [K09481]
SEC61G (103543613): Sec61 translocon gamma subunit [K07342]
SEC62 (103558191): SEC62 homolog, preprotein translocation factor [K12275]
SEC63 (103551387): SEC63 homolog, protein translocation regulator [K09540]
HSPA5 (103552124): heat shock protein family [K09490; EC 5.6.1.10]
SRP9 (103556269): signal recognition particle 9 [K03109]
SRP14 (103561626): signal recognition particle 14 [K03104]
SRP72 (103556487): signal recognition particle 72 [K03108]
SRP68 (103566056): signal recognition particle 68 [K03107]
SRP19 (103561230): signal recognition particle 19 [K03105]
SRPRA (103549025): SRP receptor alpha subunit [K13431]
SPCS1 (103546522): signal peptidase complex subunit 1 [K12946; EC 3.4.-.-]
SPCS2 (103554853): signal peptidase complex subunit 2 [K12947; EC 3.4.-.-]
SEC11C (103553875): SEC11 homolog C, signal peptidase complex subunit [K13280; EC 3.4.21.89]
SEC11A (103546224): SEC11 homolog A, signal peptidase complex subunit [K13280; EC 3.4.21.89]
IMMP1L (103566442): inner mitochondrial membrane peptidase subunit 1 [K09647; EC 3.4.21.-]
